A KEGG organism pathway
Organism: Platalea leucorodia (Eurasian spoonbill) (Eukaryotes > Animals > Birds > Pelecaniformes)
Derived from the reference map by orthology, which does not show that the pathway is active here.
Only part of this genome's gene assignments is listed here.

[Genes]
  PSMA1 (309593439): 20S proteasome subunit alpha 6 [K02725; EC 3.4.25.1]
  PSMA2 (309591223): 20S proteasome subunit alpha 2 [K02726; EC 3.4.25.1]
  PSMA3 (309593527): 20S proteasome subunit alpha 7 [K02727; EC 3.4.25.1]
  PSMA4 (309595329): 20S proteasome subunit alpha 3 [K02728; EC 3.4.25.1]
  PSMA5 (309599132): 20S proteasome subunit alpha 5 [K02729; EC 3.4.25.1]
  PSMA7 (309597087): 20S proteasome subunit alpha 4 [K02731; EC 3.4.25.1]
  PSMB1 (309588385): 20S proteasome subunit beta 6 [K02732; EC 3.4.25.1]
  PSMB2 (309598843): 20S proteasome subunit beta 4 [K02734; EC 3.4.25.1]
  PSMB3 (309599942): 20S proteasome subunit beta 3 [K02735; EC 3.4.25.1]
  PSMD8 (309600851): 26S proteasome regulatory subunit N12 [K03031]
  PSMD3 (309599902): 26S proteasome regulatory subunit N3 [K03033]
  PSMD12 (309597378): 26S proteasome regulatory subunit N5 [K03035]
  PSMD11 (309599977): 26S proteasome regulatory subunit N6 [K03036]
  PSMD6 (309595258): 26S proteasome regulatory subunit N7 [K03037]
  PSMC6 (309593088): 26S proteasome regulatory subunit T4 [K03064]
  IFNG (309589191): interferon gamma [K04687]
  ADRM1 (309597152): 26S proteasome regulatory subunit N13 [K06691]
  PSMF1 (309597169): proteasome inhibitor subunit 1 (PI31) [K06700]
  SEM1 (309598550): 26 proteasome complex subunit DSS1 [K10881]

This pathway is Proteasome - Platalea leucorodia (Eurasian spoonbill).
KEGG pathway plec03050
Class: Genetic Information Processing > Folding, sorting and degradation
